Threonine biosynthesis in Thermostichus lividus PCC 6715

Genome GCF_002754935.1 (Cyanobacteriota); 2 of 3 orthologous groups present.

- ThrB, Homoserine kinase (COG0083; EC 2.7.1.39): BRW62_RS12175 (WP_099799634.1, 302 aa)
- ThrC, Threonine synthase (COG0498; EC 4.2.3.1): BRW62_RS05300 (WP_198406172.1, 379 aa), BRW62_RS12700 (WP_099799713.1, 432 aa)
Not found in this genome: SrkA (COG2334)
